L-kynurenine degradation in Salipiger aestuarii

Class: Amino-acid degradation. Proteins placed by automatic annotation (unreviewed entries).

Sub-pathway: L-alanine and anthranilate from L-kynurenine
Step 1 of 1: kynureninase (EC 3.7.1.3). Genes: kynU (ATI53_100281, A0A327YQV9)
  L-kynurenine + H2O = anthranilate + L-alanine + H(+) [RHEA:16813]
  3-hydroxy-L-kynurenine + H2O = 3-hydroxyanthranilate + L-alanine + H(+) [RHEA:25143]
